Solute transport > channels > MIP family > tonoplast intrinsic protein (TIP)
Zea mays, MapMan bin assignment (PLAZA 5.0)

Identifier: 24.3.1.3
Parent bin: Solute transport > channels > MIP family

Genes assigned to this bin (13):
LOC100280539, LOC541894, LOC541896, TIP4-3, LOC541893, LOC103646110, LOC541675, LOC541687, LOC541897, LOC541900, LOC103646186, LOC542647, LOC541912
